One subsystem of KBase model GCF_000018365.1, a genome-scale metabolic model of Thermococcus onnurineus NA1: 18 reactions.
The model file names no subsystems; reactions are grouped by the subsystem or pathway that their identifiers have in BiGG, VMH, KEGG or MetaCyc, so a group may be only a fragment of its pathway.

- Sedoheptulose7-phosphate => D-Glycero-D-manno-heptose7-phosphate in the cytosol. D-glycero-beta-D-manno-heptose-7-phosphate aldose-ketose-isomerase (EC 5.3.1.28), no gene assigned.
- ATP + D-Glycero-D-manno-heptose7-phosphate => ADP + H+ + D-Glycero-D-manno-heptose1-7-bisphosphate in the cytosol. ATP:D-glycero-beta-D-manno-heptose 7-phosphate 1-phosphotransferase (EC 2.7.1.167), no gene assigned.
- H2O + D-Glycero-D-manno-heptose1-7-bisphosphate => Phosphate + D-Glycero-D-manno-heptose1-phosphate in the cytosol. D-glycero-beta-D-manno-heptose 1,7-bisphosphate 7-phosphohydrolase (EC 3.1.3.82), no gene assigned.
- ATP + D-Glycero-D-manno-heptose1-phosphate => PPi + ADP-D-glycero-D-manno-heptose in the cytosol. ATP:D-glycero-beta-D-manno-heptose 1-phosphate adenylyltransferase (EC 2.7.7.70), no gene assigned.
- ADP-D-glycero-D-manno-heptose => ADP-L-glycero-D-manno-heptose in the cytosol. ADP-D-glycero-D-manno-heptose 6-epimerase (EC 5.1.3.20), no gene assigned.
- UDP-N-acetylglucosamine + H+ + HMA => UDP-3-O-(beta-hydroxymyristoyl)-N-acetylglucosamine + ACP in the cytosol. (R)-3-Hydroxytetradecanoly-[acyl-carrier-protein]:UDP-N-acetyl-glucosamine 3-O-(3-hydroxytetradecanoyl)transferase (EC 2.3.1.129), no gene assigned.
- H2O + UDP-3-O-(beta-hydroxymyristoyl)-N-acetylglucosamine => Acetate + UDP-3-O-(beta-hydroxymyristoyl)-D-glucosamine in the cytosol. UDP-3-O-[(3R)-3-hydroxymyristoyl]-N-acetylglucosamine amidohydrolase (EC 3.5.1.108), no gene assigned.
- UDP-3-O-(beta-hydroxymyristoyl)-D-glucosamine + HMA => UDP-2,3-bis(3-hydroxytetradecanoyl)glucosamine + ACP in the cytosol. (3R)-3-hydroxymyristoyl-[acyl-carrier protein]:UDP-3-O-[(3R)-3-hydroxymyristoyl]-alpha-D-glucosamine N-acetyltransferase (EC 2.3.1.191), no gene assigned.
- H2O + UDP-2,3-bis(3-hydroxytetradecanoyl)glucosamine => 2 H+ + UMP + Lipid X in the cytosol. UDP-2,3-bis[(3R)-3-hydroxymyristoyl]-alpha-D-glucosamine 2,3-bis[(3R)-3-hydroxymyristoyl]-beta-D-glucosaminyl 1-phosphate phosphohydrolase (EC 3.6.1.54), no gene assigned.
- UDP-2,3-bis(3-hydroxytetradecanoyl)glucosamine + Lipid X => UDP + Lipid A disaccharide in the cytosol. UDP-2,3-bis(3-hydroxytetradecanoyl)glucosamine:2,3-bis-(3-hydroxytetradecanoyl)-alpha-D-glucosaminyl-1-phosphate 2,3-bis(3-hydroxytetradecanoyl)-glucosaminyltransferase (EC 2.4.1.182), no gene assigned.
- ATP + Lipid A disaccharide => ADP + H+ + Lipid IV(A) in the cytosol. ATP:2,3,2',3'-tetrakis(3-hydroxytetradecanoyl)-D-glucosaminyl-beta-D-1,6-glucosaminyl-alpha-phosphate 4-O'-phosphotransferase (EC 2.7.1.130), no gene assigned.
- CMP-KDO + Lipid IV(A) => CMP + H+ + KDO-lipid IV(A) in the cytosol. CMP-3-deoxy-D-manno-oct-2-ulosonate:lipid IVA 3-deoxy-D-manno-oct-2-ulosonate transferase (EC 2.4.99.12), no gene assigned.
- CMP-KDO + KDO-lipid IV(A) => CMP + H+ + kdo2-lipid iva in the cytosol. CMP-3-deoxy-D-manno-oct-2-ulosonate:(KDO)-lipid IVA 3-deoxy-D-manno-oct-2-ulosonate transferase (EC 2.4.99.13), no gene assigned.
- kdo2-lipid iva + Dodecanoyl-ACP => Lauroyl-KDO2-lipid IV(A) + ACP in the cytosol. Endotoxin Synthesis (lauroyl transferase) (EC 2.3.1.-, 2.3.1.241), no gene assigned.
- Lauroyl-KDO2-lipid IV(A) + Myristoyl-ACP => kdo2-lipid a + ACP in the cytosol. Endotoxin Synthesis (myristoyl transferase) (EC 2.3.1.-), no gene assigned.
- H2O + Phosphoenolpyruvate + D-Arabinose5-phosphate => Phosphate + 3-Deoxy-D-manno-octulosonate8-phosphate in the cytosol. phosphoenolpyruvate:D-arabinose-5-phosphate C-(1-carboxyvinyl)transferase (phosphate-hydrolysing, 2-carboxy-2-oxoethyl-forming) (EC 2.5.1.55, 4.1.2.16), no gene assigned.
- H2O + 3-Deoxy-D-manno-octulosonate8-phosphate => Phosphate + KDO in the cytosol. 3-Deoxy-D-manno-octulosonate-8-phosphate 8-phosphohydrolase (EC 3.1.3.45), no gene assigned.
- CTP + KDO => PPi + H+ + CMP-KDO in the cytosol. CTP:3-deoxy-D-manno-octulosonate cytidylyltransferase (EC 2.7.7.38), no gene assigned.

Subsystem: Lipopolysaccharide biosynthesis